Organism: Sinocyclocheilus rhinocerous. Proteins placed by automatic annotation (unreviewed entries).

Sub-pathway: dimethylallyl diphosphate from isopentenyl diphosphate
Step 1 of 1: isopentenyl-diphosphate Delta-isomerase (EC 5.3.3.2). Genes: idi1 (A0A673H3N2), LOC107734386 (A0A673K8X0)
  isopentenyl diphosphate = dimethylallyl diphosphate [RHEA:23284]

Pathway: dimethylallyl diphosphate biosynthesis (isoprenoid biosynthesis) in Sinocyclocheilus rhinocerous.
